Organism: Mus musculus (translated from human by orthology)
Evidence: text mining, prediction, high-throughput screens or automatic expansion of pathway diagrams; not curated as such by hand

Text-mined or predicted regulation:
1. Transcription factors without a cited paper, each regulates transcription of [this gene product]: Ctcf, Foxa1, Tfap2c, Tp53 [PAZAR, DoRothEA confidence D]; Gata3 [ARACNe-GTEx, PAZAR, DoRothEA confidence D]; Tcf4 [ReMap, DoRothEA confidence D]

Target: Pof1b
Identifier: Q8K4L4
Protein name: Protein POF1B